Chromatin organisation > nucleosome remodeling > other chromatin remodeling activities
Arabidopsis thaliana, MapMan bin assignment (PLAZA 5.0)

Identifier: 12.4.8
Parent bin: Chromatin organisation > nucleosome remodeling
Child terms with annotated genes: Chromatin organisation > nucleosome remodeling > other chromatin remodeling activities > Rad54-like group (2); Chromatin organisation > nucleosome remodeling > other chromatin remodeling activities > SSO1653-like group (6); Chromatin organisation > nucleosome remodeling > other chromatin remodeling activities > Rad5/16-like group (10); Chromatin organisation > nucleosome remodeling > other chromatin remodeling activities > SMARCAL1-like group (2)

Chromatin organisation > nucleosome remodeling > other chromatin remodeling activities > Rad54-like group (2):
- RAD54 (DNA repair/recombination protein)
- ATRX (P-loop containing nucleoside triphosphate hydrolases superfamily protein)

Chromatin organisation > nucleosome remodeling > other chromatin remodeling activities > SSO1653-like group (6):
- AT2G40770 (RING-finger, DEAD-like helicase, PHD and SNF2 domain-containing protein)
- AT3G54460 (SNF2 domain-containing protein / helicase domain-containing protein / F-box family protein)
- CHR24 (chromatin remodeling 24)
- CHR8 (chromatin remodeling 8)
- RGD3 (ROOT GROWTH DEFECTIVE 3)
- SWI2 (switch 2)

Chromatin organisation > nucleosome remodeling > other chromatin remodeling activities > Rad5/16-like group (10):
EDA16 AT3G20010 AT1G50410 AT1G05120 RAD5 AT1G11100 AT5G43530 AT1G02670 AT5G05130 AT3G16600

Chromatin organisation > nucleosome remodeling > other chromatin remodeling activities > SMARCAL1-like group (2):
AT5G07810, CHR18
